L-proline biosynthesis in Prauserella rugosa

Class: Amino-acid biosynthesis. Proteins placed by automatic annotation (unreviewed entries).

Sub-pathway: L-glutamate 5-semialdehyde from L-glutamate
Step 1 of 2: glutamate 5-kinase (EC 2.7.2.11). Genes: proB (JD82_00253, A0A660C528)
  L-glutamate + ATP = L-glutamyl 5-phosphate + ADP [RHEA:14877]

Sub-pathway: L-proline from L-glutamate 5-semialdehyde
Step 1 of 1: pyrroline-5-carboxylate reductase (EC 1.5.1.2). Genes: proC (JD82_03909, A0A660CFC4)
  L-proline + NADP(+) = (S)-1-pyrroline-5-carboxylate + NADPH + 2 H(+) [RHEA:14109]
  L-proline + NAD(+) = (S)-1-pyrroline-5-carboxylate + NADH + 2 H(+) [RHEA:14105]

Not placed at a step:
Other members. Genes: JD82_00925 (A0A660CBG7)
